Photosynthesis > photophosphorylation > cytochrome b6/f complex > assembly > CCB cytochrome b6 maturation system (system IV) > assembly factor (CCB2)
Oryza sativa ssp. japonica, MapMan bin assignment (PLAZA 5.0)

Identifier: 1.1.2.9.1.2
Parent bin: Photosynthesis > photophosphorylation > cytochrome b6/f complex > assembly > CCB cytochrome b6 maturation system (system IV)

Genes assigned to this bin (1):
- LOC4349151 (protein COFACTOR ASSEMBLY OF COMPLEX C SUBUNIT B CCB2, chloroplastic)
